Ubiquinone and other terpenoid-quinone biosynthesis in Clostridium sp 7 2 43FAA
Subsystem of AGORA2 Clostridium sp 7 2 43FAA, a genome-scale metabolic model of Clostridium sp 7 2 43FAA, version 2.01. It holds 4 reactions and 4 genes.

- 2-Demethylmenaquinone 8 + S-Adenosyl-L-methionine <-> S-Adenosyl-L-homocysteine + H+ + Menaquinone 8 in the cytosol. S-adenosylmethione:2-demthylmenaquinone methyltransferase (menaquinone 8), encoded by 457396.3.1419.peg.
- S-Adenosyl-L-methionine + Demethylphylloquinone <-> S-Adenosyl-L-homocysteine + H+ + phylloquinone in the cytosol. 2-heptaprenyl-1,4-naphthoquinone methyltransferase (EC 2.1.1.163) (EC 2.1.1.-), encoded by 457396.3.peg.1419 or 457396.3.peg.1517.
- 1,4-Dihydroxy-2-naphthoate + Phytyl diphosphate <-> CO2 + Demethylphylloquinone + H+ + Diphosphate in the cytosol. 1,4-dihydroxy-2-naphthoate octaprenyltransferase (EC 2.5.1.74), encoded by 457396.3.peg.2649.
- 1,4-Dihydroxy-2-naphthoate + H+ + all-trans-Octaprenyl diphosphate -> 2-Demethylmenaquinol 8 + CO2 + Diphosphate in the cytosol. 1,4-dihydroxy-2-naphthoate octaprenyltransferase (EC 2.5.1.74), encoded by 457396.3.peg.2649.